Pathway: O-Antigen repeat unit biosynthesis - Nocardia gipuzkoensis
KEGG pathway ngp00542
Organism: Nocardia gipuzkoensis (Prokaryotes > Bacteria > Actinomycetota > Nocardia)
Derived from the reference map by orthology, which does not show that the pathway is active here.
Only part of this genome's gene assignments is listed here.
Class: Metabolism > Glycan biosynthesis and metabolism

O-antigen is a repetitive glycan polymer synthesized as the most variable part in the lipopolysaccharide (LPS) biosynthesis (map00541). Structural diversity of O-antigen repeat units results from genetic diversity as summarized here for completely sequenced Escherichia coli genomes, many of which are for pathogenic strains.

Genes:
  LTT66_06100: undecaprenyl/decaprenyl-phosphate alpha-N-acetylglucosaminyl 1-phosphate transferase [K02851; EC 2.7.8.33, 2.7.8.35]
